L-histidine degradation into L-glutamate in Ornithinimicrobium avium

Class: Amino-acid degradation. Proteins placed by automatic annotation (unreviewed entries).

Sub-pathway: N-formimidoyl-L-glutamate from L-histidine
Step 2 of 3: urocanate hydratase (EC 4.2.1.49). Genes: hutU (DV701_10360, A0A345NN63)
  4-imidazolone-5-propanoate = trans-urocanate + H2O [RHEA:13101]
Step 3 of 3: imidazolonepropionase (EC 3.5.2.7). Genes: hutI (DV701_10300, A0A345NN53)
  4-imidazolone-5-propanoate + H2O = N-formimidoyl-L-glutamate [RHEA:23660]
